Organism: Equus caballus

Receptors in cell-cell communication lists:
1. ADGRL1: listed by ConnectomeDB2025; inferred from the human pair; PMID 24273166, 30477585
2. ADGRL2: listed by ConnectomeDB2025; inferred from the human pair; PMID 24273166
3. ADGRL3: listed by ConnectomeDB2025; inferred from the human pair; PMID 24273166

Ligand: TENM4